EMBL GEMs Amycolatopsis rubida DSM 44637: Glyoxylate Metabolism
Organism: Amycolatopsis rubida DSM 44637
5 reactions and 5 genes.
The model file names no subsystems; reactions are grouped by the subsystem or pathway that their identifiers have in BiGG, VMH, KEGG or MetaCyc, so a group may be only a fragment of its pathway.

- 2 Glyoxylate + H+ => 2-Hydroxy-3-oxopropanoate + CO2 in the cytosol. Glyoxalate carboligase (EC 4.1.1.47), encoded by WP_093575026.1.
- ATP + (R)-Glycerate => 3-Phospho-D-glycerate + ADP + H+ in the cytosol. Glycerate kinase (EC 2.7.1.31), encoded by WP_093572994.1 or WP_093577358.1.
- Glyoxylate + H+ + NADH => Glycolate + NAD+ in the cytosol. Glycolate dehydrogenase (NAD) (EC 1.1.1.79), encoded by WP_067583534.1 or WP_093574882.1.
- Glyoxylate + H+ + NADPH => Glycolate + NADP+ in the cytosol. Glycolate dehydrogenase (NADP) (EC 1.1.1.79), encoded by WP_067583534.1.
- ATP + CoA + Oxalate => AMP + Oxalyl-CoA + Diphosphate in the cytosol. OXACOAL (EC 6.2.1.8), no gene assigned.

Genes: WP_093575026.1, WP_093572994.1, WP_093577358.1, WP_067583534.1, WP_093574882.1